A KEGG organism pathway
Organism: Haliotis cracherodii (black abalone) (Eukaryotes > Animals > other Protostomes > Mollusks)
Genes are placed on KEGG's reference pathway by orthology. The organism may not use every step.
Only part of this genome's gene assignments is listed here.

Interactions and regulation (reference wiring, genes placed by orthology):
- Key: -> activation, -| inhibition, => induced expression, =| repressed expression, --- binding, -+- dissociation, ..> indirect effect, -/- lost interaction, ... state change.
- 139475022 [CASP3] -| 139450011 [DRS2]/139448389 [ATP11]
- 139450011 [DRS2]/139448389 [ATP11] --- 139466707 [TMEM30]
- 139450011 [DRS2]/139448389 [ATP11] ... Phosphatidylserine
- 139473594 [ANO4]/139471416 [ANO7] ... Phosphatidylserine
- Phosphatidylserine --- 139466722 [MFGE8]; 139444995 [STAB2]
- 139444995 [STAB2] --- 139463873 [GULP1]
- 139463873 [GULP1] -> 139447799 [RAC1]/139468259 [RAC1]
- 139447799 [RAC1]/139468259 [RAC1] -> 139480464 [ABCA1]
- 139478483 [CALR] --- 139464063 [LRP1]
- 139464063 [LRP1] --- 139463873 [GULP1]
- 139461198 [MEGF10_11] --- 139463873 [GULP1]
- 139479571 [SCARF1] --- 139463873 [GULP1]
- 139447168 [JAK2] phosphorylates 139456540 [ERK]
- 139479979 [MAP2K1] phosphorylates 139456540 [ERK]
- 139456540 [ERK] => 139459555 [PTGS2]; 139472243 [ATP2A] (indirect effect)
- 139459555 [PTGS2] -> Prostaglandin E2 (indirect effect)
- Prostaglandin E2 -> 139473965 [PTGER2]/139478561 [PTGER4]/139480067 [PTGER4]
- 139472243 [ATP2A] -| 139468530 [CAMK2] (indirect effect)
- 139462155 [CRK] -> 139452129 [DOCK1] (binding/association)
- 139452129 [DOCK1] -> 139447799 [RAC1]/139468259 [RAC1]
- 139454357 [ELMO1] --- 139452129 [DOCK1]
- 139463382 [RAB5A]/139463816 [RAB5B] --- 139466731 [VPS3] group (139466731 [VPS3], 139465640 [VPS8], 139475939 [VPS11], 139463993 [VPS16], 139462012 [VPS18], 139455199 [VPS33A])
- NAD+ -> 139468273 [SIRT1]
- 139468273 [SIRT1] -> 139459514 [PBX1]
- 139471721 [PQLC2] ... L-Arginine
- 139475939 [VPS11] group (139475939 [VPS11], 139463993 [VPS16], 139462012 [VPS18], 139455199 [VPS33A], 139442349 [VPS39], 139470247 [VPS41]) --- 139445325 [RAB7A]
- 139444698 [MAPKAPK2] ... 139449365 [ALOX5]/139474971 [ALOX5] (phosphorylation)
- 139441856 [NR1H3] => 139480464 [ABCA1]

Genes:
- 139448411: ubiquinol-cytochrome c reductase iron-sulfur subunit [K00411; EC 7.1.1.8]
- 139449365: allene oxide synthase-lipoxygenase protein-like [K00461; EC 1.13.11.34]
- 139474971: allene oxide synthase-lipoxygenase protein-like [K00461; EC 1.13.11.34]
- 139444072: arginase [K01476; EC 3.5.3.1]
- 139478725: ornithine decarboxylase 1-like isoform X1 [K01581; EC 4.1.1.17]
- 139475022: caspase-3-like [K02187; EC 3.4.22.56]
- 139473965: prostaglandin E receptor 2 [K04259]
- 139478561: prostaglandin E2 receptor EP4 subtype-like [K04261]
- 139480067: prostaglandin E2 receptor EP3 subtype-like [K04261]
- 139479979: mitogen-activated protein kinase kinase 1 [K04368; EC 2.7.12.2]
- 139456540: mitogen-activated protein kinase 1/3 [K04371; EC 2.7.11.24]
- 139447799: ras-related C3 botulinum toxin substrate 2-like [K04392]
- 139468259: ras-related C3 botulinum toxin substrate 1 [K04392]
- 139467467: caspase-3-like [K04397; EC 3.4.22.60]
- 139467468: caspase-3-like [K04397; EC 3.4.22.60]
- 139467470: caspase-3-like [K04397; EC 3.4.22.60]
- 139467471: caspase-3-like [K04397; EC 3.4.22.60]
- 139468749: caspase-7-like [K04397; EC 3.4.22.60]
- 139468750: caspase-7-like [K04397; EC 3.4.22.60]
- 139469852: caspase-3-like [K04397; EC 3.4.22.60]
- 139469856: caspase-7-like [K04397; EC 3.4.22.60]
- 139469861: caspase-3-like isoform X1 [K04397; EC 3.4.22.60]
- 139462155: C-crk adapter molecule crk [K04438]
- 139444698: mitogen-activated protein kinase-activated protein kinase 2 [K04443; EC 2.7.11.1]
- 139447168: Janus kinase 2 [K04447; EC 2.7.10.2]
- 139468530: calcium/calmodulin-dependent protein kinase (CaM kinase) II [K04515; EC 2.7.11.17]
- 139464063: low-density lipoprotein receptor-related protein 1 (alpha-2-macroglobulin receptor) [K04550]
- 139469370: sphingosine kinase [K04718; EC 2.7.1.91]
- 139480464: ATP-binding cassette, subfamily A (ABC1), member 1 [K05641]
- 139480549: focal adhesion kinase 1 [K05725; EC 2.7.10.2]
- 139472243: P-type Ca2+ transporter type 2A [K05853; EC 7.2.2.10]
- 139454515: lysophospholipase III [K06129; EC 3.1.1.5]
- 139471361: tyrosine-protein phosphatase non-receptor type 11 [K07293; EC 3.1.3.48]
- 139471680: solute carrier family 2, facilitated glucose transporter member 1-like [K07299]
- 139459564: Ras-related protein Rab-14 [K07881]
- 139463382: Ras-related protein Rab-5A [K07887]
- 139463816: ras-related protein Rab-5C-like [K07888]
- 139445325: Ras-related protein Rab-7A [K07897; EC 3.6.5.2]
- 139478483: calreticulin [K08057]
- 139443413: hypoxia-inducible factor 1 alpha [K08268]
- 139459486: retinoid X receptor alpha [K08524]
- 139441856: liver X receptor alpha [K08536]
- 139444701: aryl hydrocarbon receptor nuclear translocator [K09097]
- 139459514: pre-B-cell leukemia transcription factor 1 [K09355]
- 139468273: NAD-dependent protein deacetylase sirtuin 1 [K11411; EC 2.3.1.286]
- 139459555: prostaglandin-endoperoxide synthase 2 [K11987; EC 1.14.99.1]
- 139454357: engulfment and cell motility protein 1 [K12366]
- 139452129: dedicator of cytokinesis protein 1 [K13708]
- 139450011: phospholipid-transporting ATPase [K14802; EC 7.6.2.1]
- 139468085: calcium-independent phospholipase A2 [K16343; EC 3.1.1.4]
- 139466722: lactadherin [K17253]
- 139444995: stabilin-2 [K19013]
- 139473594: anoctamin-4 [K19499]
- 139471416: anoctamin-7 [K19501]
- 139466731: vacuolar protein sorting-associated protein 3 [K20177]
- 139465640: vacuolar protein sorting-associated protein 8 [K20178]
- 139475939: vacuolar protein sorting-associated protein 11 [K20179]
- 139463993: vacuolar protein sorting-associated protein 16 [K20180]
- 139462012: vacuolar protein sorting-associated protein 18 [K20181]
- 139455199: vacuolar protein sorting-associated protein 33A [K20182]
- 139442349: Vam6/Vps39-like protein vacuolar protein sorting-associated protein 39 [K20183]
- 139470247: vacuolar protein sorting-associated protein 41 [K20184]
- 139463873: PTB domain-containing engulfment adapter protein 1 [K23285]
- 139471721: solute carrier family 66 (lysosomal lysine-arginine transporter), member 1 [K23678]
- 139461198: multiple epidermal growth factor-like domains protein 10 [K24068]
- 139479571: scavenger receptor class F member 1 [K24318]
- 139448389: phospholipid-transporting ATPase [K26934; EC 7.6.2.1]
- 139466707: cell cycle control protein 50 [K26935]

Name of this pathway: Efferocytosis - Haliotis cracherodii (black abalone)
KEGG pathway hcra04148
Class: Cellular Processes > Transport and catabolism
